Protoheme biosynthesis in Sinomicrobium oceani

Class: Porphyrin-containing compound metabolism. Proteins placed by automatic annotation (unreviewed entries).

Sub-pathway: protoheme from protoporphyrin-IX
Step 1 of 1: protoporphyrin ferrochelatase (EC 4.98.1.1); coproporphyrin ferrochelatase (EC 4.99.1.9). Genes: hemH (SAMN02927921_00929, A0A1K1N0K3)
  heme b + 2 H(+) = protoporphyrin IX + Fe(2+) [RHEA:22584]
  Fe-coproporphyrin III + 2 H(+) = coproporphyrin III + Fe(2+) [RHEA:49572]
